Sulfur metabolism - Pseudactinotalea sp. HY158
KEGG pathway psei00920
Organism: Pseudactinotalea sp. HY158 (Prokaryotes > Bacteria > Actinomycetota > Pseudactinotalea)
Genes are placed on KEGG's reference pathway by orthology. The organism may not use every step.
Class: Metabolism > Energy metabolism

Sulfur is an essential element for life and the metabolism of organic sulfur compounds plays an important role in the global sulfur cycle. Sulfur occurs in various oxidation states ranging from +6 in sulfate to -2 in sulfide (H2S). Sulfate reduction can occur in both an energy consuming assimilatory pathway and an energy producing dissimilatory pathway. The assimilatory pathway, which is found in a wide range of organisms, produces reduced sulfur compounds for the biosynthesis of S-containing amino acids and does not lead to direct excretion of sulfide. In the dissimilatory pathway, which is restricted to obligatory anaerobic bacterial and archaeal lineages, sulfate (or sulfur) is the terminal electron acceptor of the respiratory chain producing large quantities of inorganic sulfide. Both pathways start from the activation of sulfate by reaction with ATP to form adenylyl sulfate (APS). In the assimilatory pathway APS is converted to 3'-phosphoadenylyl sulfate (PAPS) and then reduced to sulfite, and sulfite is further reduced to sulfide by the assimilatory sulfite reductase. In the dissimilatory pathway APS is directly reduced to sulfite, and sulfite is further reduced to sulfide by the dissimilatory sulfite reductase. The capacity for oxidation of sulfur is quite widespread among bacteria and archaea, comprising phototrophs and chemolithoautotrophs. The SOX (sulfur-oxidation) system is a well-known sulfur oxidation pathway and is found in both photosynthetic and non-photosynthetic sulfur-oxidizing bacteria. Green sulfur bacteria and purple sulfur bacteria carry out anoxygenic photosynthesis with reduced sulfur compounds such as sulfide and elemental sulfur, as well as thiosulfate (in some species with the SOX system), as the electron donor for photoautotrophic growth. In some chemolithoautotrophic sulfur oxidizers (such as Thiobacillus denitrificans), it has been suggested that dissimilatory sulfur reduction enzymes operate in the reverse direction, forming a sulfur oxidation pathway from sulfite to APS and then to sulfate.

## Cysteine biosynthesis, serine => cysteine (module M00021, complete in this genome)
1. L-Serine => O-Acetyl-L-serine. L-Serine + Acetyl-CoA <=> O-Acetyl-L-serine + CoA (R00586, EC 2.3.1.30). Catalysed by serine O-acetyltransferase: cysE (GCE65_11695).
2. O-Acetyl-L-serine + Hydrogen sulfide => L-Cysteine. O-Acetyl-L-serine + Hydrogen sulfide <=> L-Cysteine + Acetate (R00897, EC 2.5.1.47). Catalysed by cysteine synthase: cysK (GCE65_11690).

## Further reactions
- O-Succinyl-L-homoserine + Hydrogen sulfide => Succinate + L-Homocysteine. O-Succinyl-L-homoserine + Hydrogen sulfide <=> L-Homocysteine + Succinate (R01288, EC 2.5.1.-). Catalysed by O-succinylhomoserine sulfhydrylase: GCE65_01440.
- Hydrogen sulfide => Polysulfide. n Hydrogen sulfide + n Quinone <=> Polysulfide + n Hydroquinone (R10152, EC 1.8.5.4). Catalysed by sulfide:quinone oxidoreductase: GCE65_12010.
- Thiosulfate => Sulfite. Thiosulfate + Cyanide ion <=> Sulfite + Thiocyanate (R01931, EC 2.8.1.1). Catalysed by thiosulfate/3-mercaptopyruvate sulfurtransferase: GCE65_13490, GCE65_15740.
- L-Homoserine => O-Succinyl-L-homoserine. Succinyl-CoA + L-Homoserine <=> CoA + O-Succinyl-L-homoserine (R01777, EC 2.3.1.46). Catalysed by homoserine O-acetyltransferase/O-succinyltransferase: GCE65_01920.
- Alkanesulfonate => Sulfite. Alkanesulfonate + Reduced FMN + Oxygen <=> Aldehyde + FMN + Sulfite + H2O (R07210, EC 1.14.14.5). Catalysed by FMN reductase: GCE65_08695.
- Methanesulfonic acid => Sulfite. Methanesulfonic acid + Reduced FMN + Oxygen <=> FMN + Sulfite + H2O + Formaldehyde (R10206, EC 1.14.14.34, 1.14.14.5). Catalysed by FMN reductase: GCE65_08695.

## Modules complete in this genome
- Cysteine biosynthesis, serine => cysteine (M00021)
